EMBL GEMs Shewanella algae MARS 14: Membrane Lipid Metabolism
Organism: Shewanella algae MARS 14
57 reactions and 29 genes.
The model file names no subsystems; reactions are grouped by the subsystem or pathway that their identifiers have in BiGG, VMH, KEGG or MetaCyc, so a group may be only a fragment of its pathway.

1. Acyl-CoA dehydrogenase (butanoyl-CoA), EC 1.3.99.3
   Butanoyl-CoA + Flavin adenine dinucleotide oxidized <=> Crotonoyl-CoA + Flavin adenine dinucleotide reduced  (cytosol)
   Genes: E1N14_RS07810 or caiA or WP_044734313.1 or WP_044734422.1 or WP_044734566.1

2. 3-hydroxyacyl-CoA dehydratase (3-hydroxybutanoyl-CoA), EC 4.2.1.55
   (S)-3-Hydroxybutanoyl-CoA <=> Crotonoyl-CoA + H2O  (cytosol)
   Genes: WP_044733709.1 or WP_044734182.1 or WP_044734712.1 or WP_044735609.1

3. Acyl-CoA dehydrogenase (hexanoyl-CoA), EC 1.3.99.3
   Flavin adenine dinucleotide oxidized + Hexanoyl-CoA (n-C6:0CoA) <=> Flavin adenine dinucleotide reduced + Trans-Hex-2-enoyl-CoA  (cytosol)
   Genes: E1N14_RS07810 or caiA or WP_044734313.1 or WP_044734422.1 or WP_044734566.1

4. 3-hydroxyacyl-CoA dehydratase (3-hydroxyhexanoyl-CoA), EC 4.2.1.74
   (S)-3-Hydroxyhexanoyl-CoA <=> H2O + Trans-Hex-2-enoyl-CoA  (cytosol)
   Genes: WP_044733709.1 or WP_044734182.1 or WP_044734712.1 or WP_044735609.1

5. Acyl-CoA dehydrogenase (octanoyl-CoA), EC 1.3.99.3
   Flavin adenine dinucleotide oxidized + Octanoyl-CoA (n-C8:0CoA) <=> Flavin adenine dinucleotide reduced + Trans-Oct-2-enoyl-CoA  (cytosol)
   Genes: E1N14_RS07810 or caiA or WP_044734313.1 or WP_044734422.1 or WP_044734566.1

6. 3-hydroxyacyl-CoA dehydratase (3-hydroxyoctanoyl-CoA), EC 4.2.1.74
   (S)-3-Hydroxyoctanoyl-CoA <=> H2O + Trans-Oct-2-enoyl-CoA  (cytosol)
   Genes: WP_044733709.1 or WP_044734182.1 or WP_044734712.1 or WP_044735609.1

7. Acyl-CoA dehydrogenase (dodecanoyl-CoA), EC 1.3.99.3
   Dodecanoyl-CoA (n-C12:0CoA) + Flavin adenine dinucleotide oxidized => Trans-Dodec-2-enoyl-CoA + Flavin adenine dinucleotide reduced  (cytosol)
   Genes: E1N14_RS07810 or caiA or WP_044734313.1 or WP_044734422.1 or WP_044734566.1

8. 3-hydroxyacyl-CoA dehydratase (3-hydroxydodecanoyl-CoA), EC 4.2.1.74
   (S)-3-Hydroxydodecanoyl-CoA <=> Trans-Dodec-2-enoyl-CoA + H2O  (cytosol)
   Genes: WP_044733709.1 or WP_044734182.1 or WP_044734712.1 or WP_044735609.1

9. Acyl-CoA dehydrogenase (tetradecanoyl-CoA), EC 1.3.99.3
   Flavin adenine dinucleotide oxidized + Tetradecanoyl-CoA (n-C14:0CoA) <=> Flavin adenine dinucleotide reduced + Trans-Tetradec-2-enoyl-CoA  (cytosol)
   Genes: E1N14_RS07810 or caiA or WP_044734313.1 or WP_044734422.1 or WP_044734566.1

10. 3-cis-2-trans-enoyl-CoA isomerase, EC 5.3.3.8
   Tetradecenoyl-CoA (n-C14:1CoA) <=> Trans-Tetradec-2-enoyl-CoA  (cytosol)
   Genes: WP_044733437.1 or WP_044733709.1 or WP_044734182.1 or WP_044735609.1

11. 3-hydroxyacyl-CoA dehydratase (3-hydroxytetradecanoyl-CoA), EC 4.2.1.74
   (S)-3-Hydroxytetradecanoyl-CoA <=> H2O + Trans-Tetradec-2-enoyl-CoA  (cytosol)
   Genes: WP_044733709.1 or WP_044734182.1 or WP_044734712.1 or WP_044735609.1

12. Acyl-CoA dehydrogenase (octadecanoyl-CoA)
   Flavin adenine dinucleotide oxidized + Stearoyl-CoA (n-C18:0CoA) <=> Flavin adenine dinucleotide reduced + Trans-Octadec-2-enoyl-CoA  (cytosol)
   Genes: E1N14_RS07810 or caiA or WP_044734313.1 or WP_044734422.1

13. 3-cis-2-trans-enoyl-CoA isomerase, EC 5.3.3.8
   Octadecenoyl-CoA (n-C18:1CoA) <=> Trans-Octadec-2-enoyl-CoA  (cytosol)
   Genes: WP_044733437.1 or WP_044733709.1 or WP_044734182.1 or WP_044735609.1

14. 3-hydroxyacyl-CoA dehydratase (3-hydroxyoctadecanoyl-CoA), EC 4.2.1.134
   (S)-3-Hydroxyoctadecanoyl-CoA <=> H2O + Trans-Octadec-2-enoyl-CoA  (cytosol)
   Genes: WP_044733709.1 or WP_044734182.1 or WP_044734712.1 or WP_044735609.1

15. 3-cis-2-trans-enoyl-CoA isomerase, EC 5.3.3.8
   Hexadecenoyl-CoA (n-C16:1CoA) <=> Trans-Hexadec-2-enoyl-CoA  (cytosol)
   Genes: WP_044733437.1 or WP_044733709.1 or WP_044734182.1 or WP_044735609.1

16. Acyl-CoA dehydrogenase (hexadecanoyl-CoA), EC 1.3.99.3
   Flavin adenine dinucleotide oxidized + Palmitoyl-CoA (n-C16:0CoA) <=> Flavin adenine dinucleotide reduced + Trans-Hexadec-2-enoyl-CoA  (cytosol)
   Genes: E1N14_RS07810 or caiA or WP_044734313.1 or WP_044734422.1 or WP_044734566.1

17. 3-hydroxyacyl-CoA dehydratase (3-hydroxyhexadecanoyl-CoA), EC 4.2.1.74
   (S)-3-Hydroxyhexadecanoyl-CoA <=> H2O + Trans-Hexadec-2-enoyl-CoA  (cytosol)
   Genes: WP_044733709.1 or WP_044734182.1 or WP_044734712.1 or WP_044735609.1

18. Phosphatidic acid synthase (Ecoli)
   Glycerol 3-phosphate + 0.14 Cis-hexadec-9-enoyl-[acyl-carrier protein] (n-C16:1) + 0.04 Myristoyl-ACP (n-C14:0ACP) + Cis-octadec-11-enoyl-[acyl-carrier protein] (n-C18:1) + 0.72 Palmitoyl-ACP (n-C16:0ACP) + 0.1 Cis-tetradec-7-enoyl-[acyl-carrier protein] (n-C14:1) => 2 Acyl carrier protein + 0.02 Phosphatidate (E.coli)  (cytosol)
   Genes: E1N14_RS02860 and WP_044733431.1

19. Acetyl-CoA ACP transacylase, EC 2.3.1.86
   Acyl carrier protein + Acetyl-CoA <=> Acetyl-ACP + Coenzyme A  (cytosol)
   Genes: E1N14_RS09615 or E1N14_RS13080 or WP_044734291.1 or WP_044735415.1 or (acpP and E1N14_RS09615)

20. Beta-ketoacyl-ACP synthase, EC 2.3.1.86
   Acetyl-ACP + H+ + Malonyl-[acyl-carrier protein] => Acyl carrier protein + Acetoacetyl-ACP + CO2  (cytosol)
   Genes: fabF or E1N14_RS13080 or WP_044734100.1 or WP_044734291.1 or WP_044735415.1

21. Malonyl-CoA-ACP transacylase, EC 2.3.1.86
   Acyl carrier protein + Malonyl-CoA <=> Coenzyme A + Malonyl-[acyl-carrier protein]  (cytosol)
   Genes: WP_025888931.1 or (acpP and WP_025888931.1)

22. Beta-ketoacyl-ACP synthase (2), EC 2.3.1.180
   Acetyl-CoA + H+ + Malonyl-[acyl-carrier protein] => Acetoacetyl-ACP + CO2 + Coenzyme A  (cytosol)
   Genes: E1N14_RS09615 or E1N14_RS13080 or WP_044735415.1

23. 3-hydroxy-myristoyl-ACP synthesis
   Dodecanoyl-ACP (n-C12:0ACP) + 2 H+ + Malonyl-[acyl-carrier protein] + Nicotinamide adenine dinucleotide phosphate - reduced => (R)-3-Hydroxytetradecanoyl-[acyl-carrier protein] + Acyl carrier protein + CO2 + Nicotinamide adenine dinucleotide phosphate  (cytosol)
   Genes: (fabG and fabF) or (fabG and WP_044734291.1)

24. Malonyl-ACP decarboxylase, EC 4.1.1.87
   H+ + Malonyl-[acyl-carrier protein] => Acetyl-ACP + CO2  (cytosol)
   Genes: E1N14_RS13080 or WP_044734291.1 or WP_044735415.1

25. CDP-Diacylglycerol synthetase (Ecoli)
   CTP + H+ + 0.02 Phosphatidate (E.coli) <=> Diphosphate + 0.02 CDPdiacylglycerol (E coli)  (cytosol)
   Genes: WP_044734898.1

26. Phosphatidylglycerol synthase (Ecoli)
   Glycerol 3-phosphate + 0.02 CDPdiacylglycerol (E coli) <=> CMP + H+ + 0.02 Phosphatidylglycerophosphate (Ecoli)  (cytosol)
   Genes: WP_028779289.1

27. Phosphatidylglycerol phosphate phosphatase (Ecoli), EC 3.1.3.27
   H2O + 0.02 Phosphatidylglycerophosphate (Ecoli) => Phosphate + 0.02 Phosphatidylglycerol (Ecoli)  (cytosol)
   Genes: WP_044734012.1

28. Phosphatidylserine syntase (Ecoli)
   L-Serine + 0.02 CDPdiacylglycerol (E coli) <=> CMP + H+ + 0.02 Phosphatidylserine (Ecoli)  (cytosol)
   Genes: WP_044734526.1

29. Phosphatidylserine decarboxylase (Ecoli), EC 4.1.1.65
   H+ + 0.02 Phosphatidylserine (Ecoli) => CO2 + 0.02 Phosphatidylethanolamine (ecoli)  (cytosol)
   Genes: WP_044733656.1

30. Acetyl-CoA C-acetyltransferase, EC 2.3.1.9
   2 Acetyl-CoA <=> Acetoacetyl-CoA + Coenzyme A  (cytosol)
   Genes: WP_044734713.1 or fadA

31. 3-hydroxyacyl-CoA dehydrogenase (acetoacetyl-CoA), EC 1.1.1.35
   Acetoacetyl-CoA + H+ + Nicotinamide adenine dinucleotide - reduced <=> (S)-3-Hydroxybutanoyl-CoA + Nicotinamide adenine dinucleotide  (cytosol)
   Genes: WP_044734712.1 or WP_044735609.1

32. 3-hydroxyacyl-CoA dehydrogenase (acetoacetyl-CoA), EC 1.1.1.35
   (S)-3-Hydroxybutanoyl-CoA + Nicotinamide adenine dinucleotide => Acetoacetyl-CoA + H+ + Nicotinamide adenine dinucleotide - reduced  (cytosol)
   Genes: WP_044733437.1 or WP_044734712.1 or WP_044735609.1

33. 3-ketoacyl-CoA thiolase, EC 2.3.1.9
   Acetoacetyl-CoA + Coenzyme A => 2 Acetyl-CoA  (cytosol)
   Genes: WP_044734181.1 or WP_044734713.1 or fadA

34. Acetyl-CoA C-acyltransferase (butanoyl-CoA) (r), EC 2.3.1.9
   Acetyl-CoA + Butanoyl-CoA <=> 3-Oxohexanoyl-CoA + Coenzyme A  (cytosol)
   Genes: WP_044734713.1 or fadA

35. 3-hydroxyacyl-CoA dehydrogenase (3-oxohexanoyl-CoA), EC 1.1.1.35
   3-Oxohexanoyl-CoA + H+ + Nicotinamide adenine dinucleotide - reduced <=> (S)-3-Hydroxyhexanoyl-CoA + Nicotinamide adenine dinucleotide  (cytosol)
   Genes: WP_044734712.1 or WP_044735609.1

36. 3-hydroxyacyl-CoA dehydrogenase (3-oxohexanoyl-CoA), EC 1.1.1.35
   (S)-3-Hydroxyhexanoyl-CoA + Nicotinamide adenine dinucleotide => 3-Oxohexanoyl-CoA + H+ + Nicotinamide adenine dinucleotide - reduced  (cytosol)
   Genes: WP_044733437.1 or WP_044734712.1 or WP_044735609.1

37. Acetyl-CoA C-acyltransferase (hexanoyl-CoA) (r), EC 2.3.1.9
   Acetyl-CoA + Hexanoyl-CoA (n-C6:0CoA) <=> 3-Oxooctanoyl-CoA + Coenzyme A  (cytosol)
   Genes: WP_044734713.1 or fadA

38. 3-hydroxyacyl-CoA dehydrogenase (3-oxooctanoyl-CoA), EC 1.1.1.35
   3-Oxooctanoyl-CoA + H+ + Nicotinamide adenine dinucleotide - reduced <=> (S)-3-Hydroxyoctanoyl-CoA + Nicotinamide adenine dinucleotide  (cytosol)
   Genes: WP_044734712.1 or WP_044735609.1

39. 3-hydroxyacyl-CoA dehydrogenase (3-oxooctanoyl-CoA), EC 1.1.1.35
   (S)-3-Hydroxyoctanoyl-CoA + Nicotinamide adenine dinucleotide => 3-Oxooctanoyl-CoA + H+ + Nicotinamide adenine dinucleotide - reduced  (cytosol)
   Genes: WP_044733437.1 or WP_044734712.1 or WP_044735609.1

40. Acetyl-CoA C-acyltransferase (octanoyl-CoA) (r), EC 2.3.1.9
   Acetyl-CoA + Octanoyl-CoA (n-C8:0CoA) <=> 3-Oxodecanoyl-CoA + Coenzyme A  (cytosol)
   Genes: WP_044734713.1 or fadA

41. 3-hydroxyacyl-CoA dehydrogenase (3-oxodecanoyl-CoA), EC 1.1.1.35
   3-Oxodecanoyl-CoA + H+ + Nicotinamide adenine dinucleotide - reduced <=> (S)-3-Hydroxydecanoyl-CoA + Nicotinamide adenine dinucleotide  (cytosol)
   Genes: WP_044734712.1 or WP_044735609.1

42. 3-hydroxyacyl-CoA dehydratase (3-hydroxydecanoyl-CoA), EC 4.2.1.74
   (S)-3-Hydroxydecanoyl-CoA <=> Trans-Dec-2-enoyl-CoA + H2O  (cytosol)
   Genes: WP_044733709.1 or WP_044734182.1 or WP_044734712.1 or WP_044735609.1

43. Acyl-CoA dehydrogenase (decanoyl-CoA), EC 1.3.99.3
   Decanoyl-CoA (n-C10:0CoA) + Flavin adenine dinucleotide oxidized <=> Trans-Dec-2-enoyl-CoA + Flavin adenine dinucleotide reduced  (cytosol)
   Genes: E1N14_RS07810 or caiA or WP_044734313.1 or WP_044734422.1 or WP_044734566.1

44. 3-hydroxyacyl-CoA dehydrogenase (3-oxodecanoyl-CoA), EC 1.1.1.35
   (S)-3-Hydroxydecanoyl-CoA + Nicotinamide adenine dinucleotide => 3-Oxodecanoyl-CoA + H+ + Nicotinamide adenine dinucleotide - reduced  (cytosol)
   Genes: WP_044733437.1 or WP_044734712.1 or WP_044735609.1

45. Acetyl-CoA C-acyltransferase (dodecanoyl-CoA) (r), EC 2.3.1.9
   Acetyl-CoA + Dodecanoyl-CoA (n-C12:0CoA) <=> 3-Oxotetradecanoyl-CoA + Coenzyme A  (cytosol)
   Genes: WP_044734713.1 or fadA

46. 3-hydroxyacyl-CoA dehydrogenase (3-oxotetradecanoyl-CoA), EC 1.1.1.35
   3-Oxotetradecanoyl-CoA + H+ + Nicotinamide adenine dinucleotide - reduced <=> (S)-3-Hydroxytetradecanoyl-CoA + Nicotinamide adenine dinucleotide  (cytosol)
   Genes: WP_044734712.1 or WP_044735609.1

47. 3-hydroxyacyl-CoA dehydrogenase (3-oxotetradecanoyl-CoA), EC 1.1.1.35
   (S)-3-Hydroxytetradecanoyl-CoA + Nicotinamide adenine dinucleotide => 3-Oxotetradecanoyl-CoA + H+ + Nicotinamide adenine dinucleotide - reduced  (cytosol)
   Genes: WP_044733437.1 or WP_044734712.1 or WP_044735609.1

48. Acetyl-CoA C-acyltransferase (tetradecanoyl-CoA) (r), EC 2.3.1.9
   Acetyl-CoA + Tetradecanoyl-CoA (n-C14:0CoA) <=> 3-Oxohexadecanoyl-CoA + Coenzyme A  (cytosol)
   Genes: WP_044734713.1 or fadA

49. 3-hydroxyacyl-CoA dehydrogenase (3-oxohexadecanoyl-CoA), EC 1.1.1.35
   3-Oxohexadecanoyl-CoA + H+ + Nicotinamide adenine dinucleotide - reduced <=> (S)-3-Hydroxyhexadecanoyl-CoA + Nicotinamide adenine dinucleotide  (cytosol)
   Genes: WP_044734712.1 or WP_044735609.1

50. 3-hydroxyacyl-CoA dehydrogenase (3-oxohexadecanoyl-CoA), EC 1.1.1.35
   (S)-3-Hydroxyhexadecanoyl-CoA + Nicotinamide adenine dinucleotide => 3-Oxohexadecanoyl-CoA + H+ + Nicotinamide adenine dinucleotide - reduced  (cytosol)
   Genes: WP_044733437.1 or WP_044734712.1 or WP_044735609.1

51. Acetyl-CoA acyltransferase (hexadecanoyl-CoA), (r)
   3-Oxooctadecanoyl-CoA + Coenzyme A <=> Acetyl-CoA + Palmitoyl-CoA (n-C16:0CoA)  (cytosol)
   Genes: WP_044734713.1 or fadA

52. Acetyl-CoA carboxylase, EC 6.4.1.2
   Acetyl-CoA + ATP + Bicarbonate => ADP + H+ + Malonyl-CoA + Phosphate  (cytosol)

53. Acetyl-CoA C-acyltransferase (decanoyl-CoA) (r), EC 2.3.1.9
   3-Oxododecanoyl-CoA + Coenzyme A => Acetyl-CoA + Decanoyl-CoA (n-C10:0CoA)  (cytosol)
   Genes: WP_044734713.1 or fadA

54. 3-hydroxyacyl-CoA dehydrogenase (3-oxododecanoyl-CoA), EC 1.1.1.35
   3-Oxododecanoyl-CoA + H+ + Nicotinamide adenine dinucleotide - reduced <=> (S)-3-Hydroxydodecanoyl-CoA + Nicotinamide adenine dinucleotide  (cytosol)
   Genes: WP_044734712.1 or WP_044735609.1

55. 3-hydroxyacyl-CoA dehydrogenase (3-oxododecanoyl-CoA), EC 1.1.1.35
   (S)-3-Hydroxydodecanoyl-CoA + Nicotinamide adenine dinucleotide => 3-Oxododecanoyl-CoA + H+ + Nicotinamide adenine dinucleotide - reduced  (cytosol)
   Genes: WP_044733437.1 or WP_044734712.1 or WP_044735609.1

56. 3-hydroxyacyl-CoA dehydrogenase (3-oxooctadecanoyl-CoA), peroxisomal, EC 1.1.1.35
   3-Oxooctadecanoyl-CoA + H+ + Nicotinamide adenine dinucleotide - reduced <=> (S)-3-Hydroxyoctadecanoyl-CoA + Nicotinamide adenine dinucleotide  (cytosol)
   Genes: WP_044734712.1 or WP_044735609.1

57. 3-hydroxyacyl-CoA dehydrogenase (3-oxooctadecanoyl-CoA), EC 1.1.1.35
   (S)-3-Hydroxyoctadecanoyl-CoA + Nicotinamide adenine dinucleotide => 3-Oxooctadecanoyl-CoA + H+ + Nicotinamide adenine dinucleotide - reduced  (cytosol)
   Genes: WP_044733437.1 or WP_044734712.1 or WP_044735609.1

Genes: WP_044734713.1, fadA, E1N14_RS07810, caiA, WP_044734313.1, WP_044734422.1, WP_044734566.1, E1N14_RS09615, E1N14_RS13080, WP_044734291.1, WP_044735415.1, acpP, WP_044733437.1, WP_044733709.1, WP_044734182.1, WP_044735609.1, WP_044734898.1, WP_044734712.1, fabF, WP_044734100.1, fabG, WP_044734181.1, WP_025888931.1, E1N14_RS02860, WP_044733431.1, WP_044734012.1, WP_028779289.1, WP_044733656.1, WP_044734526.1